Peptidoglycan biosynthesis in Olleya namhaensis

Class: Cell wall biogenesis. Proteins placed by automatic annotation (unreviewed entries).

Member: D-alanine--D-alanine ligase (EC 6.3.2.4). Genes: ddl (SAMN05443431_108170, A0A1I3RXR4)
  2 D-alanine + ATP = D-alanyl-D-alanine + ADP + phosphate + H(+) [RHEA:11224]
Member: UDP-N-acetylmuramate dehydrogenase (EC 1.3.1.98). Genes: murB (SAMN05443431_10269, A0A1I3KQS5)
  UDP-N-acetyl-alpha-D-muramate + NADP(+) = UDP-N-acetyl-3-O-(1-carboxyvinyl)-alpha-D-glucosamine + NADPH + H(+) [RHEA:12248]
Member: glutamate racemase (EC 5.1.1.3). Genes: murI (SAMN05443431_11026, A0A1I3SDG2)
  L-glutamate = D-glutamate [RHEA:12813]
Member: UDP-N-acetylmuramoyl-L-alanine--D-glutamate ligase (EC 6.3.2.9). Genes: murD (SAMN05443431_102315, A0A1I3LAL2)
  UDP-N-acetyl-alpha-D-muramoyl-L-alanine + D-glutamate + ATP = UDP-N-acetyl-alpha-D-muramoyl-L-alanyl-D-glutamate + ADP + phosphate + H(+) [RHEA:16429]
Member: UDP-N-acetylglucosamine 1-carboxyvinyltransferase (EC 2.5.1.7). Genes: murA (SAMN05443431_106244, A0A1I3QNN0)
  phosphoenolpyruvate + UDP-N-acetyl-alpha-D-glucosamine = UDP-N-acetyl-3-O-(1-carboxyvinyl)-alpha-D-glucosamine + phosphate [RHEA:18681]
Member: UDP-N-acetylmuramate--L-alanine ligase (EC 6.3.2.8). Genes: murC (SAMN05443431_102312, A0A1I3LB93)
  UDP-N-acetyl-alpha-D-muramate + L-alanine + ATP = UDP-N-acetyl-alpha-D-muramoyl-L-alanine + ADP + phosphate + H(+) [RHEA:23372]
Member: UDP-N-acetylmuramoyl-L-alanyl-D-glutamate--2,6-diaminopimelate ligase (EC 6.3.2.13). Genes: murE (SAMN05443431_102317, A0A1I3LAN0)
  UDP-N-acetyl-alpha-D-muramoyl-L-alanyl-D-glutamate + meso-2,6-diaminopimelate + ATP = UDP-N-acetyl-alpha-D-muramoyl-L-alanyl-gamma-D-glutamyl-meso-2,6-diaminopimelate + ADP + phosphate + H(+) [RHEA:23676]
Member: peptidoglycan glycosyltransferase (EC 2.4.99.28). Genes: mtgA (SAMN05443431_101374, A0A1I3JED8)
  [GlcNAc-(1->4)-Mur2Ac(oyl-L-Ala-gamma-D-Glu-L-Lys-D-Ala-D-Ala)](n)-di-trans,octa-cis-undecaprenyl diphosphate + beta-D-GlcNAc-(1->4)-Mur2Ac(oyl-L-Ala-gamma-D-Glu-L-Lys-D-Ala-D-Ala)-di-trans,octa-cis-undecaprenyl diphosphate = [GlcNAc-(1->4)-Mur2Ac(oyl-L-Ala-gamma-D-Glu-L-Lys-D-Ala-D-Ala)](n+1)-di-trans,octa-cis-undecaprenyl diphosphate + di-trans,octa-cis-undecaprenyl diphosphate + H(+) [RHEA:23708]
Member: UDP-N-acetylmuramoyl-tripeptide--D-alanyl-D-alanine ligase (EC 6.3.2.10). Genes: murF (SAMN05443431_108211, A0A1I3RYH4)
  D-alanyl-D-alanine + UDP-N-acetyl-alpha-D-muramoyl-L-alanyl-gamma-D-glutamyl-meso-2,6-diaminopimelate + ATP = UDP-N-acetyl-alpha-D-muramoyl-L-alanyl-gamma-D-glutamyl-meso-2,6-diaminopimeloyl-D-alanyl-D-alanine + ADP + phosphate + H(+) [RHEA:28374]
Member: phospho-N-acetylmuramoyl-pentapeptide-transferase (EC 2.7.8.13). Genes: mraY (SAMN05443431_102316, A0A1I3LAI8)
  UDP-N-acetyl-alpha-D-muramoyl-L-alanyl-gamma-D-glutamyl-meso-2,6-diaminopimeloyl-D-alanyl-D-alanine + di-trans,octa-cis-undecaprenyl phosphate = di-trans,octa-cis-undecaprenyl diphospho-N-acetyl-alpha-D-muramoyl-L-alanyl-D-glutamyl-meso-2,6-diaminopimeloyl-D-alanyl-D-alanine + UMP [RHEA:28386]
Member: undecaprenyldiphospho-muramoylpentapeptide beta-N-acetylglucosaminyltransferase (EC 2.4.1.227). Genes: murG (SAMN05443431_102313, A0A1I3LBB2)
  di-trans,octa-cis-undecaprenyl diphospho-N-acetyl-alpha-D-muramoyl-L-alanyl-D-glutamyl-meso-2,6-diaminopimeloyl-D-alanyl-D-alanine + UDP-N-acetyl-alpha-D-glucosamine = di-trans,octa-cis-undecaprenyl diphospho-[N-acetyl-alpha-D-glucosaminyl-(1->4)]-N-acetyl-alpha-D-muramoyl-L-alanyl-D-glutamyl-meso-2,6-diaminopimeloyl-D-alanyl-D-alanine + UDP + H(+) [RHEA:31227]
